GnRH secretion - Antechinus flavipes (yellow-footed antechinus)
KEGG pathway afz04929
Organism: Antechinus flavipes (yellow-footed antechinus) (Eukaryotes > Animals > Mammals > other Metatheria)
Genes are placed on KEGG's reference pathway by orthology. The organism may not use every step.
Class: Organismal Systems > Endocrine system

[Interactions and regulation (reference wiring, genes placed by orthology)]
- CACNA1G/CACNA1H/CACNA1I is linked to TRPC1/TRPC4/TRPC5 (relation type not given).
- GABBR1/GABBR2 is linked to KCNJ11 group (KCNJ11, KCNJ3, KCNJ6, KCNJ9, KCNJ5) (relation type not given).
- Estradiol-17beta is linked to KISS1 (relation type not given).
- KISS1 is linked to KISS1R (relation type not given).
- KISS1R is linked to GNA11/127541331 [GNAQ], PIK3R2 group (PIK3R2, PIK3R1, PIK3R3, PIK3CA, PIK3CB, PIK3CD) and ARRB1/ARRB2/127546692 [ARRB] (relation type not given).
- GNA11/127541331 [GNAQ] is linked to PLCB3 group (PLCB3, PLCB4, PLCB1, PLCB2) (relation type not given).
- PLCB3 group is linked to Diacylglycerol and D-myo-Inositol 1,4,5-trisphosphate (relation type not given).
- Diacylglycerol is linked to PRKCA/PRKCB/PRKCG, TRPC1/TRPC4/TRPC5 and KCNJ11 group (relation type not given).
- PRKCA/PRKCB/PRKCG is linked to HRAS group (HRAS, KRAS, NRAS, 127537819 [KRAS], 127537860 [KRAS], 127538037 [KRAS], 127538119 [KRAS], 127538128 [KRAS], 127538787 [KRAS], 127538953 [KRAS], 127539191 [KRAS], 127539349 [KRAS], 127539435 [KRAS], 127539441 [KRAS], 127541495 [KRAS], 127564364 [KRAS], 127564665 [KRAS], 127564858 [KRAS], 127564890 [KRAS], 127564892 [KRAS], 127538788 [NRAS], 127538790 [NRAS], 127538791 [NRAS], 127538792 [NRAS], 127538794 [NRAS], 127541494 [NRAS]) and KCNN1 group (KCNN1, KCNN2, KCNN3, KCNN4) (relation type not given).
- HRAS group is linked to RAF1 (relation type not given).
- RAF1 is linked to MAP2K1/MAP2K2 (relation type not given).
- MAP2K1/MAP2K2 is linked to MAPK1/MAPK3 (relation type not given).
- D-myo-Inositol 1,4,5-trisphosphate is linked to ITPR1/ITPR2/ITPR3 (relation type not given).
- ITPR1/ITPR2/ITPR3 is linked to Calcium cation (relation type not given).
- Calcium cation is linked to PRKCA/PRKCB/PRKCG (relation type not given).
- ARRB1/ARRB2/127546692 [ARRB] is linked to MAPK1/MAPK3 (relation type not given).
- PIK3R2 group is linked to AKT1/AKT2/AKT3 (relation type not given).
- Testosterone is linked to KISS1 (relation type not given).
- Estradiol-17beta is linked to ESR2 and GPER1 (relation type not given).
- ESR2 is linked to CACNA1G, CACNA1H and CACNA1I (relation type not given).

[Genes]
- PIK3CA (127552891): phosphatidylinositol 4,5-bisphosphate 3-kinase catalytic subunit alpha isoform isoform X1 [K00922; EC 2.7.1.153]
- PIK3CB (127554245): phosphatidylinositol 4,5-bisphosphate 3-kinase catalytic subunit beta isoform [K00922; EC 2.7.1.153]
- PIK3CD (127555896): phosphatidylinositol 4,5-bisphosphate 3-kinase catalytic subunit delta isoform [K00922; EC 2.7.1.153]
- PIK3R2 (127545225): phosphatidylinositol 3-kinase regulatory subunit beta [K02649]
- PIK3R1 (127558297): phosphatidylinositol 3-kinase regulatory subunit alpha isoform X1 [K02649]
- PIK3R3 (127563398): phosphatidylinositol 3-kinase regulatory subunit gamma isoform X1 [K02649]
- PRKCA (127560569): protein kinase C alpha type [K02677; EC 2.7.11.13]
- HRAS (127540068): GTPase HRas [K02833]
- GPER1 (127564070): G-protein coupled estrogen receptor 1 [K04246]
- RAF1 (127552087): RAF proto-oncogene serine/threonine-protein kinase isoform X1 [K04366; EC 2.7.11.1]
- MAP2K1 (127551242): dual specificity mitogen-activated protein kinase kinase 1 [K04368; EC 2.7.12.2]
- MAP2K2 (127544950): dual specificity mitogen-activated protein kinase kinase 2 [K04369; EC 2.7.12.2]
- MAPK1 (127545795): mitogen-activated protein kinase 1 isoform X1 [K04371; EC 2.7.11.24]
- MAPK3 (127556083): mitogen-activated protein kinase 3 [K04371; EC 2.7.11.24]
- 127546692: beta-arrestin-1-like [K04439]
- ARRB1 (127555072): beta-arrestin-1 isoform X1 [K04439]
- ARRB2 (127560926): beta-arrestin-2 [K04439]
- AKT1 (127549861): RAC-alpha serine/threonine-protein kinase [K04456; EC 2.7.11.1]
- AKT2 (127556193): RAC-beta serine/threonine-protein kinase [K04456; EC 2.7.11.1]
- AKT3 (127559596): RAC-gamma serine/threonine-protein kinase isoform X1 [K04456; EC 2.7.11.1]
- GABBR1 (127561011): gamma-aminobutyric acid type B receptor subunit 1 isoform X1 [K04615]
- GABBR2 (127562690): gamma-aminobutyric acid type B receptor subunit 2 [K04615]
- 127541331: guanine nucleotide-binding protein G(q) subunit alpha [K04634]
- GNA11 (127545247): guanine nucleotide-binding protein subunit alpha-11 [K04635]
- CACNA1C (127564847): voltage-dependent L-type calcium channel subunit alpha-1C [K04850]
- CACNA1D (127550201): voltage-dependent L-type calcium channel subunit alpha-1D [K04851]
- CACNA1F (127543177): LOW QUALITY PROTEIN: voltage-dependent L-type calcium channel subunit alpha-1F [K04853]
- CACNA1G (127560056): voltage-dependent calcium channel T type alpha-1G [K04854]
- CACNA1H (127543365): voltage-dependent calcium channel T type alpha-1H [K04855]
- CACNA1I (127538773): voltage-dependent calcium channel T type alpha-1I [K04856]
- CACNA1S (127562742): voltage-dependent L-type calcium channel subunit alpha-1S isoform X1 [K04857]
- KCNN1 (127545232): potassium intermediate/small conductance calcium-activated channel subfamily N member 1 [K04942]
- KCNN2 (127560128): potassium intermediate/small conductance calcium-activated channel subfamily N member 2 [K04943]
- KCNN3 (127559849): potassium intermediate/small conductance calcium-activated channel subfamily N member 3 [K04944]
- KCNN4 (127556423): potassium intermediate/small conductance calcium-activated channel subfamily N member 4 [K04945]
- HCN1 (127557144): hyperpolarization activated cyclic nucleotide-gated potassium channel 1 [K04954]
- HCN2 (127545264): hyperpolarization activated cyclic nucleotide-gated potassium channel 2 [K04955]
- HCN3 (127559817): hyperpolarization activated cyclic nucleotide-gated potassium channel 3 [K04956]
- ITPR1 (127551451): inositol 1,4,5-trisphosphate receptor type 1 isoform X1 [K04958]
- ITPR2 (127539174): inositol 1,4,5-trisphosphate receptor type 2 [K04959]
- ITPR3 (127561144): inositol 1,4,5-trisphosphate receptor type 3 isoform X1 [K04960]
- TRPC1 (127552989): transient receptor potential cation channel subfamily C member 1 [K04964]
- TRPC4 (127555237): transient receptor potential cation channel subfamily C member 4 [K04967]
- TRPC5 (127542500): transient receptor potential cation channel subfamily C member 5 [K04968]
- KCNJ3 (127554650): G protein-activated inward rectifier potassium channel 1 isoform X1 [K04997]
- KCNJ5 (127554813): G protein-activated inward rectifier potassium channel 4 isoform X1 [K04999]
- KCNJ6 (127553837): G protein-activated inward rectifier potassium channel 2 [K05000]
- KCNJ9 (127559708): G protein-activated inward rectifier potassium channel 3 [K05002]
- KCNJ11 (127540018): potassium inwardly-rectifying channel subfamily J member 11 [K05004]
- PLCB3 (127539641): 1-phosphatidylinositol 4,5-bisphosphate phosphodiesterase beta-3 isoform X1 [K05858; EC 3.1.4.11]
- PLCB4 (127548499): 1-phosphatidylinositol 4,5-bisphosphate phosphodiesterase beta-4 isoform X1 [K05858; EC 3.1.4.11]
- PLCB1 (127548500): 1-phosphatidylinositol 4,5-bisphosphate phosphodiesterase beta-1 isoform X1 [K05858; EC 3.1.4.11]
- PLCB2 (127549225): 1-phosphatidylinositol 4,5-bisphosphate phosphodiesterase beta-2 isoform X1 [K05858; EC 3.1.4.11]
- SPP1 (127540605): secreted phosphoprotein 1 [K06250]
- 127537819: GTPase NRas-like [K07827]
- 127537860: GTPase NRas-like [K07827]
- 127538037: ras-like protein [K07827]
- 127538119: ras-like protein [K07827]
- 127538128: LOW QUALITY PROTEIN: ras-like protein [K07827]
- 127538787: ras-like protein [K07827]
- 127538953: ras-like protein [K07827]
- 127539191: ras-like protein [K07827]
- 127539349: GTPase NRas-like [K07827]
- 127539435: ras-like protein [K07827]
- 127539441: ras protein let-60-like [K07827]
- 127541495: ras-like protein [K07827]
- 127564364: ras-like protein [K07827]
- 127564665: ras-like protein [K07827]
- KRAS (127564806): GTPase KRas isoform X1 [K07827]
- 127564858: GTPase KRas-like [K07827]
- 127564890: ras-like protein [K07827]
- 127564892: GTPase NRas-like [K07827]
- 127538788: GTPase NRas-like [K07828]
- 127538790: GTPase NRas-like [K07828]
- 127538791: GTPase NRas-like [K07828]
- 127538792: GTPase NRas-like [K07828]
- 127538794: GTPase NRas-like [K07828]
- 127541494: ras-like protein [K07828]
- NRAS (127559280): GTPase NRas [K07828]
- KISS1R (127545088): KISS1 receptor [K08374]
- 127556585: lutropin subunit beta [K08521]
- CGA (127561975): glycoprotein hormones alpha chain [K08522]
- ESR2 (127549615): estrogen receptor beta isoform X1 [K08551]
- PRKCB (127541963): protein kinase C beta type isoform X1 [K19662; EC 2.7.11.13]
- PRKCG (127556522): protein kinase C gamma type [K19663; EC 2.7.11.13]
- KISS1 (127562674): metastasis-suppressor KiSS-1 [K23140]
